UMP biosynthesis via salvage pathway in Neisseria wadsworthii 9715

Class: Pyrimidine metabolism. Proteins placed by automatic annotation (unreviewed entries).

Sub-pathway: UMP from uracil
Step 1 of 1: uracil phosphoribosyltransferase (EC 2.4.2.9). Genes: upp (HMPREF9370_1999, G4CSD9)
  UMP + diphosphate = 5-phospho-alpha-D-ribose 1-diphosphate + uracil [RHEA:13017]
